A KEGG organism pathway
Organism: Crateriforma conspicua (Prokaryotes > Bacteria > Planctomycetota > Crateriforma)
Projected from a reference pathway through KEGG orthologs, so not all of it need apply to this organism.

Reaction sequence 1 (genes listed for only part of it):
1) Propanoyl-CoA => (S)-Methylmalonyl-CoA. Reaction R01859. No gene is listed for this step.
2) (S)-Methylmalonyl-CoA <=> (R)-Methylmalonyl-CoA. (R)-Methylmalonyl-CoA <=> (S)-Methylmalonyl-CoA (R02765, EC 5.1.99.1). Catalysed by methylmalonyl-CoA/ethylmalonyl-CoA epimerase: Mal65_01300, Mal65_39180.
3) (R)-Methylmalonyl-CoA <=> Succinyl-CoA (R00833, EC 5.4.99.2). Catalysed by methylmalonyl-CoA mutase: mutA (Mal65_39190), mutB (Mal65_39200).

Further reactions:
- (Z)-But-2-ene-1,2,3-tricarboxylate <=> (2S,3R)-3-Hydroxybutane-1,2,3-tricarboxylate. (2S,3R)-3-Hydroxybutane-1,2,3-tricarboxylate <=> (Z)-But-2-ene-1,2,3-tricarboxylate + H2O (R04425, EC 4.2.1.99). Catalysed by aconitate hydratase A / 2-methylisocitrate dehydratase: citB (Mal65_50210).
- Propanoyl-CoA <=> Propionyladenylate. Propionyladenylate + CoA <=> AMP + Propanoyl-CoA (R00926, EC 6.2.1.1). Catalysed by acetyl-CoA synthetase: acsA_1 (Mal65_23970).
- Propionyladenylate <=> Propanoate. ATP + Propanoate <=> Diphosphate + Propionyladenylate (R01354, EC 6.2.1.1). Catalysed by acetyl-CoA synthetase: acsA_1.
- Propanoyl phosphate <=> Propanoyl-CoA. Propanoyl-CoA + Orthophosphate <=> Propanoyl phosphate + CoA (R00921, EC 2.3.1.8). Catalysed by phosphate acetyltransferase: pta_1 (Mal65_00140); putative phosphotransacetylase: pduL (Mal65_04920).
- Propanoyl-CoA => Succinyl-CoA. Propanoyl-CoA + Succinate <=> Succinyl-CoA + Propanoate (R11773, EC 2.8.3.27). Catalysed by propionyl-CoA:succinyl-CoA transferase: scpC (Mal65_39230).
- Enzyme N6-(dihydrolipoyl)lysine => Enzyme N6-(lipoyl)lysine. Enzyme N6-(dihydrolipoyl)lysine + NAD+ <=> Enzyme N6-(lipoyl)lysine + NADH + H+ (R07618, EC 1.8.1.4). Catalysed by dihydrolipoyl dehydrogenase: lpdA (Mal65_08730), lpd (Mal65_21530).
- Propanoate <=> Propanoyl phosphate. ATP + Propanoate <=> ADP + Propanoyl phosphate (R01353, EC 2.7.2.1). Catalysed by acetate kinase: ackA_1 (Mal65_00150), ackA_2 (Mal65_04950).
- Propenoyl-CoA => Propanoyl-CoA. Propanoyl-CoA + NADP+ <=> Propenoyl-CoA + NADPH + H+ (R00919, EC 1.3.1.-). Catalysed by acrylyl-CoA reductase (NADPH): acuI (Mal65_31420).
- Acetyl-CoA => Malonyl-CoA. ATP + Acetyl-CoA + HCO3- <=> ADP + Orthophosphate + Malonyl-CoA (R00742, EC 6.4.1.2). Catalysed by acetyl-CoA carboxylase, biotin carboxylase subunit: accC (Mal65_36950); acetyl-CoA carboxylase carboxyl transferase subunit alpha: accA (Mal65_46520); acetyl-CoA carboxylase carboxyl transferase subunit beta: accD (Mal65_12570); acetyl-CoA carboxylase biotin carboxyl carrier protein: accB (Mal65_36960).
- Malonyl-CoA <=> Acetyl-CoA. Malonyl-CoA + Pyruvate <=> Acetyl-CoA + Oxaloacetate (R00353, EC 2.1.3.1). Catalysed by methylmalonyl-CoA carboxyltransferase 5S subunit: Mal65_44100; methylmalonyl-CoA carboxyltransferase 12S subunit: Mal65_44080, Mal65_44090.
- (S)-Methylmalonyl-CoA <=> Propanoyl-CoA. (S)-Methylmalonyl-CoA + Pyruvate <=> Propanoyl-CoA + Oxaloacetate (R00930, EC 2.1.3.1). Catalysed by methylmalonyl-CoA carboxyltransferase 5S subunit: Mal65_44100.
- Succinate <=> Succinyl-CoA. ATP + Succinate + CoA <=> ADP + Orthophosphate + Succinyl-CoA (R00405, EC 6.2.1.5). Catalysed by succinyl-CoA synthetase alpha subunit: sucD_2 (Mal65_38440); succinyl-CoA synthetase beta subunit: sucC (Mal65_38430).
- 2-Hydroxybutanoic acid <=> 2-Oxobutanoate. 2-Hydroxybutanoic acid + NAD+ <=> 2-Oxobutanoate + NADH + H+ (R01000, EC 1.1.1.27). Catalysed by L-lactate dehydrogenase: ldh (Mal65_05020).

Name of this pathway: Propanoate metabolism - Crateriforma conspicua
KEGG pathway ccop00640
Class: Metabolism > Carbohydrate metabolism
